Organism: Punica granatum
Source: MapMan bin assignment (PLAZA 5.0)

Component NdhA (1):
PGR111G0022

Component NdhB (2):
PGR111G0104, PGR111G0125

Component NdhC (1):
PGR111G0123

Component NdhD (1):
PGR111G0076

Component NdhE (1):
PGR111G0025

Component NdhF (1):
PGR111G0046

Component NdhG (1):
PGR111G0032

MapMan bin: Photosynthesis > photophosphorylation > chlororespiration > NADH dehydrogenase-like (NDH) complex > membrane subcomplex M
Identifier: 1.1.8.1.1
Parent bin: Photosynthesis > photophosphorylation > chlororespiration > NADH dehydrogenase-like (NDH) complex
Child terms with annotated genes: Photosynthesis > photophosphorylation > chlororespiration > NADH dehydrogenase-like (NDH) complex > membrane subcomplex M > component NdhA (1); Photosynthesis > photophosphorylation > chlororespiration > NADH dehydrogenase-like (NDH) complex > membrane subcomplex M > component NdhB (2); Photosynthesis > photophosphorylation > chlororespiration > NADH dehydrogenase-like (NDH) complex > membrane subcomplex M > component NdhC (1); Photosynthesis > photophosphorylation > chlororespiration > NADH dehydrogenase-like (NDH) complex > membrane subcomplex M > component NdhD (1); Photosynthesis > photophosphorylation > chlororespiration > NADH dehydrogenase-like (NDH) complex > membrane subcomplex M > component NdhE (1); Photosynthesis > photophosphorylation > chlororespiration > NADH dehydrogenase-like (NDH) complex > membrane subcomplex M > component NdhF (1); Photosynthesis > photophosphorylation > chlororespiration > NADH dehydrogenase-like (NDH) complex > membrane subcomplex M > component NdhG (1)
